A KEGG organism pathway
Organism: Teredinibacter turnerae (Prokaryotes > Bacteria > other Gammaproteobacteria > Teredinibacter)
Derived from the reference map by orthology, which does not show that the pathway is active here.

Reaction sequence 1:
Step 1: D-Glucuronate <=> D-Fructuronate (R01482, EC 5.3.1.12). Catalysed by glucuronate isomerase: uxaC (TERTU_0898).
Step 2: D-Fructuronate <=> D-Mannonate. D-Mannonate + NAD+ <=> D-Fructuronate + NADH + H+ (R02454, EC 1.1.1.57). Catalysed by fructuronate reductase: TERTU_0899.
Step 3: D-Mannonate <=> 2-Dehydro-3-deoxy-D-gluconate. D-Mannonate <=> 2-Dehydro-3-deoxy-D-gluconate + H2O (R05606, EC 4.2.1.8). Catalysed by mannonate dehydratase: uxuA (TERTU_0111); mannonate dehydratase: TERTU_0103.
Step 4: 2-Dehydro-3-deoxy-D-gluconate <=> 2-Dehydro-3-deoxy-6-phospho-D-gluconate. ATP + 2-Dehydro-3-deoxy-D-gluconate <=> ADP + 2-Dehydro-3-deoxy-6-phospho-D-gluconate (R01541, EC 2.7.1.45). Catalysed by 2-dehydro-3-deoxygluconokinase: TERTU_0894, TERTU_0897.
Step 5: 2-Dehydro-3-deoxy-6-phospho-D-gluconate <=> Pyruvate + D-Glyceraldehyde 3-phosphate. 2-Dehydro-3-deoxy-6-phospho-D-gluconate <=> D-Glyceraldehyde 3-phosphate + Pyruvate (R05605, EC 4.1.2.14). Catalysed by 2-dehydro-3-deoxyphosphogluconate aldolase / (4S)-4-hydroxy-2-oxoglutarate aldolase: TERTU_0896.

Further reactions:
UDP-glucose <=> UDP-glucuronate. UDP-glucose + H2O + 2 NAD+ <=> UDP-glucuronate + 2 NADH + 2 H+ (R00286, EC 1.1.1.22). Catalysed by UDPglucose 6-dehydrogenase: TERTU_1418.
D-Xylulose <=> D-Xylulose 5-phosphate. ATP + D-Xylulose <=> ADP + D-Xylulose 5-phosphate (R01639, EC 2.7.1.17). Catalysed by xylulokinase: TERTU_4668.
Pectin => Pectate. Pectin + n H2O <=> n Methanol + Pectate (R02362, EC 3.1.1.11). Catalysed by pectinesterase: TERTU_2314, TERTU_1484.
D-Glucose 1-phosphate => UDP-glucose. UTP + D-Glucose 1-phosphate <=> Diphosphate + UDP-glucose (R00289, EC 2.7.7.9). Catalysed by UTP--glucose-1-phosphate uridylyltransferase: galU (TERTU_0949).
D-Galacturonate <=> D-Tagaturonate (R01983, EC 5.3.1.12). Catalysed by glucuronate isomerase: uxaC.
2,5-Dioxopentanoate => 2-Oxoglutarate. 2,5-Dioxopentanoate + NADP+ + H2O <=> 2-Oxoglutarate + NADPH + H+ (R00264, EC 1.2.1.26). Catalysed by 2,5-dioxopentanoate dehydrogenase: TERTU_1828.
D-Xylose <=> D-Xylulose (R01432, EC 5.3.1.5). Catalysed by xylose isomerase: xylA (TERTU_4666).
Pectate => 4-(4-Deoxy-alpha-D-gluc-4-enuronosyl)-D-galacturonate. Pectate <=> 4-(4-Deoxy-alpha-D-gluc-4-enuronosyl)-D-galacturonate + Pectate (R02361, EC 4.2.2.2). Catalysed by pectate lyase: TERTU_1483, TERTU_0130.
5-Dehydro-4-deoxy-D-glucuronate <=> (4S)-4,6-Dihydroxy-2,5-dioxohexanoate (R04383, EC 5.3.1.17). Catalysed by 4-deoxy-L-threo-5-hexosulose-uronate ketol-isomerase: TERTU_1487.
D-Ribulose 5-phosphate <=> D-Xylulose 5-phosphate (R01529, EC 5.1.3.1). Catalysed by ribulose-phosphate 3-epimerase: rpe (TERTU_3138).

The pathway described above: Pentose and glucuronate interconversions - Teredinibacter turnerae
KEGG pathway ttu00040
Class: Metabolism > Carbohydrate metabolism

Modules complete in this genome:
Glucuronate degradation, glucuronate => pyruvate + glyceraldehyde-3P (M00061)
